MapMan bin: signalling > receptor kinases > leucine rich repeat VIII > type 2;protein > postranslational modification
Species: Chlamydomonas reinhardtii
Database: MapMan bin assignment (MapMan 3, JGI v5.5)
Parent bin: signalling > receptor kinases > leucine rich repeat VIII > type 2;protein
Child terms with annotated genes: signalling > receptor kinases > leucine rich repeat VIII > type 2;protein > postranslational modification > kinase;protein (2)

Genes assigned to this bin (1):
- CHLRE_10g462050v5 (uncharacterized protein)

Further genes annotated to more specific terms (2):
- CHLRE_07g339850v5 (uncharacterized protein)
- CHLRE_12g525300v5 (uncharacterized protein)
